MapMan bin: Cell cycle organisation > mitosis and meiosis > chromosome segregation > kinetochore proteins > kinetochore assembly protein (CENP-C)
Species: Glycine max
Database: MapMan bin assignment (PLAZA 5.0)
Identifier: 13.3.2.3.1
Parent bin: Cell cycle organisation > mitosis and meiosis > chromosome segregation > kinetochore proteins

Genes assigned to this bin (2):
- LOC547764 (centromere protein C)
- LOC100778037 (centromere protein C)
